A KEGG organism pathway
Organism: Tenacibaculum jejuense (Prokaryotes > Bacteria > Bacteroidota > Tenacibaculum)
Derived from the reference map by orthology, which does not show that the pathway is active here.

Reaction sequence 1 (genes listed for only part of it):
1. CO2 + D-Ribulose 1,5-bisphosphate => 3-Phospho-D-glycerate. Reaction R00024. No gene is listed for this step.
2. 3-Phospho-D-glycerate => 3-Phospho-D-glyceroyl phosphate. ATP + 3-Phospho-D-glycerate <=> ADP + 3-Phospho-D-glyceroyl phosphate (R01512, EC 2.7.2.3). Catalysed by phosphoglycerate kinase: pgk (TJEJU_3949).
3. 3-Phospho-D-glyceroyl phosphate => D-Glyceraldehyde 3-phosphate. D-Glyceraldehyde 3-phosphate + Orthophosphate + NAD+ <=> 3-Phospho-D-glyceroyl phosphate + NADH + H+ (R01061, EC 1.2.1.12). Catalysed by glyceraldehyde 3-phosphate dehydrogenase (phosphorylating): gapA3 (TJEJU_1334), gapA2 (TJEJU_1819).
4. D-Glyceraldehyde 3-phosphate <=> Glycerone phosphate (R01015, EC 5.3.1.1). Catalysed by triosephosphate isomerase (TIM): tpiA (TJEJU_3066).
5. D-Glyceraldehyde 3-phosphate + Glycerone phosphate => D-Fructose 1,6-bisphosphate. D-Fructose 1,6-bisphosphate <=> Glycerone phosphate + D-Glyceraldehyde 3-phosphate (R01068, EC 4.1.2.13). Catalysed by fructose-bisphosphate aldolase, class II: fbaA (TJEJU_3702).
6. D-Fructose 1,6-bisphosphate => D-Fructose 6-phosphate. D-Fructose 1,6-bisphosphate + H2O <=> D-Fructose 6-phosphate + Orthophosphate (R00762, EC 3.1.3.11). Catalysed by fructose-1,6-bisphosphatase I: fbp (TJEJU_3825).
7. D-Fructose 6-phosphate + D-Glyceraldehyde 3-phosphate <=> D-Erythrose 4-phosphate + D-Xylulose 5-phosphate (R01067, EC 2.2.1.1). Catalysed by transketolase: tktC (TJEJU_2032), tktA (TJEJU_2380).
8. D-Erythrose 4-phosphate + Glycerone phosphate => Sedoheptulose 1,7-bisphosphate. Sedoheptulose 1,7-bisphosphate <=> Glycerone phosphate + D-Erythrose 4-phosphate (R01829, EC 4.1.2.13). Catalysed by fructose-bisphosphate aldolase, class II: fbaA.
9. From the product of step 7: D-Erythrose 4-phosphate + D-Fructose 6-phosphate => Sedoheptulose 7-phosphate + D-Glyceraldehyde 3-phosphate. Sedoheptulose 7-phosphate + D-Glyceraldehyde 3-phosphate <=> D-Erythrose 4-phosphate + D-Fructose 6-phosphate (R08575, EC 2.2.1.2). Catalysed by transaldolase: tal (TJEJU_3317).
10. From the product of step 8: Sedoheptulose 1,7-bisphosphate => Sedoheptulose 7-phosphate. Reaction R01845. No gene is listed for this step.
11. Sedoheptulose 7-phosphate + D-Glyceraldehyde 3-phosphate <=> D-Ribose 5-phosphate + D-Xylulose 5-phosphate (R01641, EC 2.2.1.1). Catalysed by transketolase: tktC, tktA.
12. D-Ribose 5-phosphate <=> D-Ribulose 5-phosphate (R01056, EC 5.3.1.6). Catalysed by ribose 5-phosphate isomerase B: rpiB (TJEJU_4165).
13. From the product of step 11: D-Xylulose 5-phosphate => D-Ribulose 5-phosphate. D-Ribulose 5-phosphate <=> D-Xylulose 5-phosphate (R01529, EC 5.1.3.1). Catalysed by ribulose-phosphate 3-epimerase: rpe (TJEJU_1011).
14. D-Ribulose 5-phosphate => D-Ribulose 1,5-bisphosphate. Reaction R01523. No gene is listed for this step.

Further reactions:
Oxaloacetate => (S)-Malate. (S)-Malate + NAD+ <=> Oxaloacetate + NADH + H+ (R00342, EC 1.1.1.37). Catalysed by malate dehydrogenase: mdh (TJEJU_3166).
Oxaloacetate => Phosphoenolpyruvate. ATP + Oxaloacetate <=> ADP + Phosphoenolpyruvate + CO2 (R00341, EC 4.1.1.49). Catalysed by phosphoenolpyruvate carboxykinase (ATP): pck (TJEJU_3646).
(S)-Malate <=> Pyruvate + CO2. (S)-Malate + NADP+ <=> Pyruvate + CO2 + NADPH + H+ (R00216, EC 1.1.1.40). Catalysed by malate dehydrogenase (oxaloacetate-decarboxylating)(NADP+): maeB (TJEJU_3928).

This pathway is Carbon fixation in photosynthetic organisms - Tenacibaculum jejuense.
KEGG pathway tje00710
Class: Metabolism > Energy metabolism
